# Glycine, serine and threonine metabolism - Zymobacter palmae
KEGG pathway zpl00260
Organism: Zymobacter palmae (Prokaryotes > Bacteria > other Gammaproteobacteria > Zymobacter)
Projected from a reference pathway through KEGG orthologs, so not all of it need apply to this organism.
Class: Metabolism > Amino acid metabolism

Serine is derived from 3-phospho-D-glycerate, an intermediate of glycolysis, and glycine is derived from serine. Threonine is an essential amino acid, which animals cannot synthesize. In bacteria and plants, threonine is derived from aspartate.

## Threonine biosynthesis, aspartate => homoserine => threonine (module M00018, complete in this genome)
1. L-Aspartate => 4-Phospho-L-aspartate. ATP + L-Aspartate <=> ADP + 4-Phospho-L-aspartate (R00480, EC 2.7.2.4). Catalysed by aspartate kinase: ZBT109_1793.
2. 4-Phospho-L-aspartate => L-Aspartate 4-semialdehyde. L-Aspartate 4-semialdehyde + Orthophosphate + NADP+ <=> 4-Phospho-L-aspartate + NADPH + H+ (R02291, EC 1.2.1.11). Catalysed by aspartate-semialdehyde dehydrogenase: ZBT109_1136.
3. L-Aspartate 4-semialdehyde <=> L-Homoserine. L-Homoserine + NAD+ <=> L-Aspartate 4-semialdehyde + NADH + H+ (R01773, EC 1.1.1.3). Catalysed by homoserine dehydrogenase: ZBT109_0459. Alternatively: L-Homoserine + NADP+ <=> L-Aspartate 4-semialdehyde + NADPH + H+ (R01775, EC 1.1.1.3). Catalysed by homoserine dehydrogenase: ZBT109_0459.
4. L-Homoserine => O-Phospho-L-homoserine. ATP + L-Homoserine <=> ADP + O-Phospho-L-homoserine (R01771, EC 2.7.1.39). Catalysed by homoserine kinase type II: ZBT109_0826.
5. O-Phospho-L-homoserine => L-Threonine. O-Phospho-L-homoserine + H2O <=> L-Threonine + Orthophosphate (R01466, EC 4.2.3.1). Catalysed by threonine synthase: ZBT109_0460.

## Serine biosynthesis, glycerate-3P => serine (module M00020, complete in this genome)
1. 3-Phospho-D-glycerate <=> 3-Phosphonooxypyruvate. 3-Phospho-D-glycerate + NAD+ <=> 3-Phosphonooxypyruvate + NADH + H+ (R01513, EC 1.1.1.95). Catalysed by D-3-phosphoglycerate dehydrogenase / 2-oxoglutarate reductase: ZBT109_0184.
2. 3-Phosphonooxypyruvate <=> O-Phospho-L-serine. O-Phospho-L-serine + 2-Oxoglutarate <=> 3-Phosphonooxypyruvate + L-Glutamate (R04173, EC 2.6.1.52). Catalysed by phosphoserine aminotransferase: ZBT109_0928.
3. O-Phospho-L-serine => L-Serine. O-Phospho-L-serine + H2O <=> L-Serine + Orthophosphate (R00582, EC 3.1.3.3). Catalysed by phosphoserine phosphatase: ZBT109_1992.

## Betaine biosynthesis, choline => betaine (module M00555, complete in this genome)
1. Choline => Betaine aldehyde. Choline + Acceptor <=> Betaine aldehyde + Reduced acceptor (R01025, EC 1.1.99.1). Catalysed by choline dehydrogenase: ZBT109_0681.
2. Betaine aldehyde => Betaine. Betaine aldehyde + NAD+ + H2O <=> Betaine + NADH + 2 H+ (R02565, EC 1.2.1.8). Catalysed by betaine-aldehyde dehydrogenase: ZBT109_1537. Alternatively: Betaine aldehyde + NADP+ + H2O <=> Betaine + NADPH + 2 H+ (R02566, EC 1.2.1.8). Catalysed by betaine-aldehyde dehydrogenase: ZBT109_1537.

## Further reactions
- Glycine <=> L-Serine. 5,10-Methylenetetrahydrofolate + Glycine + H2O <=> Tetrahydrofolate + L-Serine (R00945, EC 2.1.2.1). Catalysed by glycine hydroxymethyltransferase: ZBT109_2028.
- L-Serine => Pyruvate. L-Serine <=> Pyruvate + Ammonia (R00220, EC 4.3.1.19). Catalysed by threonine dehydratase: ZBT109_0154, ZBT109_0704.
- L-Cystathionine <=> L-Cysteine. L-Cystathionine + H2O <=> L-Cysteine + Ammonia + 2-Oxobutanoate (R01001, EC 4.4.1.1). Catalysed by cystathionine gamma-lyase: ZBT109_2462.
- Dihydrolipoylprotein => Lipoylprotein. Dihydrolipoylprotein + NAD+ <=> Lipoylprotein + NADH + H+ (R03815, EC 1.8.1.4). Catalysed by dihydrolipoyl dehydrogenase: ZBT109_0395, ZBT109_1177.
- Glycine => Guanidinoacetate. L-Arginine + Glycine <=> L-Ornithine + Guanidinoacetate (R00565, EC 2.1.4.1). Catalysed by glycine amidinotransferase: ZBT109_1556.
- L-Threonine => 2-Oxobutanoate. L-Threonine <=> 2-Oxobutanoate + Ammonia (R00996, EC 4.3.1.19). Catalysed by threonine dehydratase: ZBT109_0154, ZBT109_0704.
- L-Serine => Phosphatidylserine. CDP-diacylglycerol + L-Serine <=> CMP + Phosphatidylserine (R01800, EC 2.7.8.8). Catalysed by CDP-diacylglycerol---serine O-phosphatidyltransferase: ZBT109_0507.
- L-Serine => L-Tryptophan. L-Serine + Indoleglycerol phosphate <=> L-Tryptophan + D-Glyceraldehyde 3-phosphate + H2O (R02722, EC 4.2.1.20). Catalysed by tryptophan synthase alpha chain: ZBT109_2314; tryptophan synthase beta chain: ZBT109_2315.
- D-Glycerate <=> Hydroxypyruvate. D-Glycerate + NAD+ <=> Hydroxypyruvate + NADH + H+ (R01388, EC 1.1.1.29). Catalysed by glycerate dehydrogenase: ZBT109_1462.
- 2-Phospho-D-glycerate <=> 3-Phospho-D-glycerate (R01518, EC 5.4.2.11). Catalysed by 2,3-bisphosphoglycerate-dependent phosphoglycerate mutase: ZBT109_0499.

## Modules complete in this genome
- Serine biosynthesis, glycerate-3P => serine (M00020)
- Threonine biosynthesis, aspartate => homoserine => threonine (M00018)
- Betaine biosynthesis, choline => betaine (M00555)
